L-valine biosynthesis in Mycobacterium rhizamassiliense

Class: Amino-acid biosynthesis. Proteins placed by automatic annotation (unreviewed entries).

Sub-pathway: L-valine from pyruvate
Step 1 of 4: acetolactate synthase (EC 2.2.1.6). Genes: MRAB57_605 (A0A2U3NMS5), MRAB57_1144 (A0A2U3NPA4), MRAB57_1323 (A0A2U3NPS5), MRAB57_2139 (A0A2U3NSD7), MRAB57_4554 (A0A2U3NYY0), MRAB57_5525 (A0A2U3P1P1), MRAB57_5524 (A0A2U3P1V7)
  2 pyruvate + H(+) = (2S)-2-acetolactate + CO2 [RHEA:25249]
Step 2 of 4: ketol-acid reductoisomerase (NADP(+)) (EC 1.1.1.86); ketol-acid reductoisomerase [NAD(P)(+)] (EC 1.1.1.383). Genes: MRAB57_5523 (A0A2U3P1Q1)
  (2R)-2,3-dihydroxy-3-methylbutanoate + NADP(+) = (2S)-2-acetolactate + NADPH + H(+) [RHEA:22068]
Step 3 of 4: dihydroxy-acid dehydratase (EC 4.2.1.9). Genes: ilvD (MRAB57_1194, A0A2U3NPF3)
  (2R,3R)-2,3-dihydroxy-3-methylpentanoate = (S)-3-methyl-2-oxopentanoate + H2O [RHEA:27694]
  (2R)-2,3-dihydroxy-3-methylbutanoate = 3-methyl-2-oxobutanoate + H2O [RHEA:24809]
Step 4 of 4: branched-chain-amino-acid transaminase (EC 2.6.1.42). Genes: MRAB57_4095 (A0A2U3NXR6)
  L-isoleucine + 2-oxoglutarate = (S)-3-methyl-2-oxopentanoate + L-glutamate [RHEA:24801]
  L-leucine + 2-oxoglutarate = 4-methyl-2-oxopentanoate + L-glutamate [RHEA:18321]
  L-valine + 2-oxoglutarate = 3-methyl-2-oxobutanoate + L-glutamate [RHEA:24813]
